Selenocompound metabolism in Burkholderia arboris
Subsystem of 488730.15 (emmamglass/ProbioticsAndWomensHealth), a genome-scale metabolic model of Burkholderia arboris. It holds 8 reactions and 42 genes.
The model file names no subsystems; reactions are grouped by the subsystem or pathway that their identifiers have in BiGG, VMH, KEGG or MetaCyc, so a group may be only a fragment of its pathway.
Gene identifiers with a prefix, such as bsem:WJ12_12430, appear to be sequence matches in KEGG and can belong to other species.

- Selenate + ATP ⇌ Adenylylselenate + PPi in the cytosol. ATP:selenate adenylyltransferase (EC 2.7.7.4), encoded by bsem:WJ12_12430 or rpx:Rpdx1_0803 or bct:GEM_0957 or nio:NITINOP_1277 or nmv:NITMOv2_0338 or bct:GEM_1235 or brq:CIT40_27720 or maqu:Maq22A_c18930 or mtea:DK419_27425 or slac:SKTS_36270 or bct:GEM_1236 or rop:ROP_09870 or rpe:RPE_1761 or pmob:HG718_01310.
- Selenite + 3 NADPH + 4 H+ ⇌ Selenide + 3 H2O + 3 NADP in the cytosol. Hydrogen selenide:NADP+ oxidoreductase (EC 1.8.1.-, 1.8.1.9), encoded by bstl:BBJ41_07335 or cpau:EHF44_24830 or hdl:HALDL1_09755 or mhad:B586_16720 or vff:VITFI_CDS1211 or mcb:Mycch_3965 or mpz:Marpi_1686 or cceu:CBR64_10230 or chy:CHY_0560 or ipo:Ilyop_2474.
- H2O + ATP + Selenide ⇌ Selenophosphate + Phosphate + AMP + H+ in the cytosol. Selenide,Water Dikinase (EC 2.7.9.3), encoded by bcm:Bcenmc03_4912 or enm:EBS_1368 or nax:HC341_03540 or ocd:FHY55_19315.
- L-Seryl-tRNA(Sec) + Selenophosphate ⇌ L-Selenocysteinyl-tRNA(Sec) + Phosphate + 2 H+ in the cytosol. Selenocysteine synthase (EC 2.9.1.1), encoded by bsem:WJ12_25370.
- Methylselenic acid + 2 NADPH + 3 H+ ⇌ Methaneselenol + 2 H2O + 2 NADP in the cytosol. methaneselenol:NADP+ oxidoreductase (EC 1.8.1.9), encoded by bstl:BBJ41_07335 or cpau:EHF44_24830 or hdl:HALDL1_09755 or mhad:B586_16720 or vff:VITFI_CDS1211 or mcb:Mycch_3965 or mpz:Marpi_1686 or cceu:CBR64_10230 or chy:CHY_0560 or ipo:Ilyop_2474.
- Selenomethionine + H2O ⇌ Methaneselenol + NH3 + 2-Oxobutyrate in the cytosol. Selenomethionine methanethiol-lyase (deaminating) (EC 4.4.1.1, 4.4.1.11), encoded by cbi:CLJ_B0032 or bcep:APZ15_26650.
- Selenocystathionine + H2O ⇌ NH3 + Pyruvate + Selenohomocysteine in the cytosol. Selenocystathionine L-homocysteine-lyase (deaminating) (EC 4.4.1.8), encoded by bpyr:ABD05_25285 or bcep:APZ15_22035 or bur:Bcep18194_A5078 or pst:PSPTO_2632 or bcj:BCAM0463.
- Selenohomocysteine + 5-Methyltetrahydropteroyltri-L-glutamate ⇌ Selenomethionine + Tetrahydropteroyltri-L-glutamate in the cytosol. 5-methyltetrahydropteroyltri-L-glutamate:L-selenohomocysteine Se-methyltransferase (EC 2.1.1.13, 2.1.1.14), encoded by bcn:Bcen_3081 or gry:D7I44_01340 or bur:Bcep18194_C7369 or bsem:WJ12_14655 or daa:AKL17_2636 or bct:GEM_0520.